Pathway: Streptomycin biosynthesis - Pontivivens nitratireducens
KEGG pathway mon00521
Organism: Pontivivens nitratireducens (Prokaryotes > Bacteria > Alphaproteobacteria > Pontivivens)
Genes are placed on KEGG's reference pathway by orthology. The organism may not use every step.
Class: Metabolism > Biosynthesis of other secondary metabolites

dTDP-L-Rha biosynthesis, Glc-1P => dTDP-L-Rha (module M00793, complete in this genome):
1. D-Glucose 1-phosphate => dTDP-glucose. dTTP + D-Glucose 1-phosphate <=> Diphosphate + dTDP-glucose (R02328, EC 2.7.7.24). Catalysed by glucose-1-phosphate thymidylyltransferase: rfbA (G8E03_15960).
2. dTDP-glucose => dTDP-4-oxo-6-deoxy-D-glucose. dTDP-glucose <=> dTDP-4-oxo-6-deoxy-D-glucose + H2O (R06513, EC 4.2.1.46). Catalysed by dTDP-glucose 4,6-dehydratase: rfbB (G8E03_15970).
3. dTDP-4-oxo-6-deoxy-D-glucose <=> dTDP-4-dehydro-beta-L-rhamnose (R06514, EC 5.1.3.13). Catalysed by dTDP-4-dehydrorhamnose 3,5-epimerase: rfbC (G8E03_15975).
4. dTDP-4-dehydro-beta-L-rhamnose => dTDP-L-rhamnose. dTDP-L-rhamnose + NADP+ <=> dTDP-4-dehydro-beta-L-rhamnose + NADPH + H+ (R02777, EC 1.1.1.133). Catalysed by dTDP-4-dehydrorhamnose reductase: rfbD (G8E03_15965).

Further reactions:
* D-Glucose 1-phosphate <=> D-Glucose 6-phosphate (R08639, EC 5.4.2.2). Catalysed by phosphoglucomutase: G8E03_05595.
* 1D-myo-Inositol 3-phosphate => myo-Inositol. 1D-myo-Inositol 3-phosphate + H2O <=> myo-Inositol + Orthophosphate (R01187, EC 3.1.3.25). Catalysed by myo-inositol-1(or 4)-monophosphatase: G8E03_00490, G8E03_08660.

Modules complete in this genome:
* dTDP-L-Rha biosynthesis, Glc-1P => dTDP-L-Rha (M00793)
